# DNA damage response > nucleotide excision repair (NER) > transcription-coupled nucleotide excision repair (TC-NER) > deubiquitinase (UBP12-13)

Organism: Manihot esculenta
Source: MapMan bin assignment (MapMan store resource 540)

Genes assigned to this bin (4):
- LOC110613461 (ubiquitin C-terminal hydrolase 13)
- LOC110618716 (ubiquitin C-terminal hydrolase 12)
- LOC110620737 (ubiquitin C-terminal hydrolase 12)
- LOC110624477 (ubiquitin C-terminal hydrolase 12)

Identifier: 14.6.2.3
Parent bin: DNA damage response > nucleotide excision repair (NER) > transcription-coupled nucleotide excision repair (TC-NER)
